Carbapenem biosynthesis - Candidatus Planktophila versatilis
KEGG pathway pvs00332
Organism: Candidatus Planktophila versatilis (Prokaryotes > Bacteria > Actinomycetota > Planktophila)
Derived from the reference map by orthology, which does not show that the pathway is active here.
Class: Metabolism > Biosynthesis of other secondary metabolites

[Reactions]
L-Glutamate => L-Glutamyl 5-phosphate. ATP + L-Glutamate <=> ADP + L-Glutamyl 5-phosphate (R00239, EC 2.7.2.11). Catalysed by glutamate 5-kinase: A1sIA79_04470.
L-Glutamyl 5-phosphate => L-Glutamate 5-semialdehyde. L-Glutamate 5-semialdehyde + Orthophosphate + NADP+ <=> L-Glutamyl 5-phosphate + NADPH + H+ (R03313, EC 1.2.1.41). Catalysed by glutamate-5-semialdehyde dehydrogenase: A1sIA79_04465.
